YL32 (AGStecher/OMM12-Resource): (8E,10E)-dodeca-8,10-dienol biosynthesis
Organism: Enterocloster clostridioformis
54 reactions and 6 genes.

reaction | equation | compartment | EC | gene rule | PMID
Succinyl-CoA:acetyl-CoA C-acyltransferase | CoA + 3-Oxoadipyl-CoA → Acetyl-CoA + Succinyl-CoA | cytosol | 2.3.1.9, 2.3.1.16 | QQQ98115_1 | -
acetyl-CoA:propanoyl-CoA 2-C-acetyltransferase | Acetyl-CoA + Propionyl-CoA ⇌ CoA + 2-Methylacetoacetyl-CoA | cytosol | 2.3.1.9, 2.3.1.16 | QQQ98115_1 | -
butanoyl-CoA:acetyl-CoA C-butanoyltransferase | Acetyl-CoA + Butyryl-CoA ⇌ CoA + 3-Oxohexanoyl-CoA | cytosol | 2.3.1.9, 2.3.1.16 | QQQ98115_1 | -
(S)-Hydroxyhexanoyl-CoA:NAD+ oxidoreductase | NAD + (S)-Hydroxyhexanoyl-CoA ⇌ H+ + NADH + 3-Oxohexanoyl-CoA | cytosol | 1.1.1.35 | QQQ98114_1 or QQR01418_1 | -
Octanoyl-CoA:acetyl-CoA C-acyltransferase | Acetyl-CoA + Octanoyl-CoA ⇌ CoA + 3-Oxodecanoyl-CoA | cytosol | 2.3.1.9, 2.3.1.16 | QQQ98115_1 | -
(S)-Hydroxydecanoyl-CoA:NAD+ oxidoreductase | NAD + (S)-Hydroxydecanoyl-CoA ⇌ H+ + NADH + 3-Oxodecanoyl-CoA | cytosol | 1.1.1.35 | QQQ98114_1 or QQR01418_1 | -
myristoyl-CoA:acetylCoA C-myristoyltransferase | Acetyl-CoA + Myristoyl-CoA ⇌ CoA + 3-Oxopalmitoyl-CoA | cytosol | 2.3.1.9, 2.3.1.16 | QQQ98115_1 | -
(S)-3-Hydroxyhexadecanoyl-CoA:NAD+ oxidoreductase | NAD + (S)-3-Hydroxyhexadecanoyl-CoA ⇌ H+ + NADH + 3-Oxopalmitoyl-CoA | cytosol | 1.1.1.35 | QQQ98114_1 or QQR01418_1 | -
Decanoyl-CoA:acetyl-CoA C-acyltransferase | Acetyl-CoA + Decanoyl-CoA ⇌ CoA + 3-Oxododecanoyl-CoA | cytosol | 2.3.1.9, 2.3.1.16 | QQQ98115_1 | -
(S)-3-Hydroxydodecanoyl-CoA:NAD+ oxidoreductase | NAD + (S)-3-Hydroxydodecanoyl-CoA ⇌ H+ + NADH + 3-Oxododecanoyl-CoA | cytosol | 1.1.1.35 | QQQ98114_1 or QQR01418_1 | -
Hexanoyl-CoA:acetyl-CoA C-acyltransferase | Acetyl-CoA + Hexanoyl-CoA ⇌ CoA + 3-Oxooctanoyl-CoA | cytosol | 2.3.1.9, 2.3.1.16 | QQQ98115_1 | -
(S)-Hydroxyoctanoyl-CoA:NAD+ oxidoreductase | NAD + (S)-Hydroxyoctanoyl-CoA ⇌ H+ + NADH + 3-Oxooctanoyl-CoA | cytosol | 1.1.1.35 | QQQ98114_1 or QQR01418_1 | -
rxn03796 | CoA + Benzoyl acetyl-CoA ⇌ H+ + Acetyl-CoA + Benzoyl-CoA | cytosol | 2.3.1.9, 2.3.1.16 | QQQ98115_1 | -
Acyl-CoA:acetyl-CoA C-acyltransferase | Acetyl-CoA + Acyl-CoA ⇌ CoA + 3-Oxoacyl-CoA | cytosol | 2.3.1.9, 2.3.1.16 | QQQ98115_1 | -
(3S)-3-Hydroxyacyl-CoA:NAD+ oxidoreductase | NAD + (S)-3-Hydroxyacyl-CoA ⇌ H+ + NADH + 3-Oxoacyl-CoA | cytosol | 1.1.1.35 | QQQ98114_1 or QQR01418_1 | -
Lauroyl-CoA:acetyl-CoA C-acyltransferase | Acetyl-CoA + Lauroyl-CoA ⇌ CoA + 3-Oxotetradecanoyl-CoA | cytosol | 2.3.1.9, 2.3.1.16 | QQQ98115_1 | -
(S)-3-Hydroxytetradecanoyl-CoA:NAD+ oxidoreductase | H+ + NADH + 3-Oxotetradecanoyl-CoA → NAD + (S)-3-Hydroxytetradecanoyl-CoA | cytosol | 1.1.1.35 | QQQ98114_1 or QQR01418_1 | -
(S)-3-Hydroxytetradecanoyl-CoA hydro-lyase | (S)-3-Hydroxytetradecanoyl-CoA ⇌ H2O + (2E)-Tetradecenoyl-CoA | cytosol | 4.2.1.74 | QQR01419_1 | -
rxn07681 | Acetyl-CoA + OPC6-CoA ⇌ CoA + 3-Oxo-OPC8-CoA | cytosol | 2.3.1.9, 2.3.1.16 | QQQ98115_1 | -
rxn07680 | NAD + 3-Hydroxy-OPC8-CoA ⇌ H+ + NADH + 3-Oxo-OPC8-CoA | cytosol | 1.1.1.35 | QQQ98114_1 or QQR01418_1 | -
rxn07685 | Acetyl-CoA + OPC4-CoA ⇌ CoA + 3-Oxo-OPC6-CoA | cytosol | 2.3.1.9, 2.3.1.16 | QQQ98115_1 | -
rxn07684 | NAD + 3-Hydroxy-OPC6-CoA ⇌ H+ + NADH + 3-Oxo-OPC6-CoA | cytosol | 1.1.1.35 | QQQ98114_1 or QQR01418_1 | -
rxn07689 | Acetyl-CoA + (+)-7-Isojasmonic acid CoA ⇌ CoA + 3-Oxo-OPC4-CoA | cytosol | 2.3.1.9, 2.3.1.16 | QQQ98115_1 | -
rxn07688 | NAD + 3-Hydroxy-OPC4-CoA ⇌ H+ + NADH + 3-Oxo-OPC4-CoA | cytosol | 1.1.1.35 | QQQ98114_1 or QQR01418_1 | -
rxn07727 | Acetyl-CoA + (4Z,7Z,10Z,13Z,16Z,19Z)-Docosahexaenoyl-CoA ⇌ CoA + (6Z,9Z,12Z,15Z,18Z,21Z)-3-Oxotetracosahexa-6,9,12,15,18,21-enoyl-CoA | cytosol | 2.3.1.9, 2.3.1.16 | QQQ98115_1 | -
rxn07726 | NAD + (6Z,9Z,12Z,15Z,18Z,21Z)-3-Hydroxytetracosahexa-6,9,12,15,18,21- enoyl-CoA ⇌ H+ + NADH + (6Z,9Z,12Z,15Z,18Z,21Z)-3-Oxotetracosahexa-6,9,12,15,18,21-enoyl-CoA | cytosol | 1.1.1.35, 1.1.1.211 | QQQ98114_1 or QQR01418_1 | -
rxn07743 | Acetyl-CoA + (4Z,7Z,10Z,13Z,16Z)-Docosapentaenoyl-CoA ⇌ CoA + (6Z,9Z,12Z,15Z,18Z)-3-Oxotetracosapenta-6,9,12,15,18-enoyl-CoA | cytosol | 2.3.1.9, 2.3.1.16 | QQQ98115_1 | -
rxn07742 | NAD + (6Z,9Z,12Z,15Z,18Z)-3-Hydroxytetracosapenta-6,9,12,15,18-enoyl-CoA ⇌ H+ + NADH + (6Z,9Z,12Z,15Z,18Z)-3-Oxotetracosapenta-6,9,12,15,18-enoyl-CoA | cytosol | 1.1.1.35, 1.1.1.211 | QQQ98114_1 or QQR01418_1 | -
7-methyl-3-oxo-6-octenoyl-CoA:acetyl-CoA C-acyltransferase | CoA + 7-Methyl-3-oxo-6-octenoyl-CoA ⇌ Acetyl-CoA + 5-Methylhex-4-enoyl-CoA | cytosol | 2.3.1.9, 2.3.1.16 | QQQ98115_1 | -
3-methylcrotonyl-CoA:acetyl-CoA C-acyltransferase | CoA + 5-Methyl-3-oxo-4-hexenoyl-CoA ⇌ H+ + Acetyl-CoA + Dimethylacryloyl-CoA | cytosol | 2.3.1.9, 2.3.1.16 | QQQ98115_1 | -
3-Hydroxyisopentyl-CoA hydro-lyase | 3-Hydroxyisovaleryl-CoA ⇌ H2O + H+ + Dimethylacryloyl-CoA | cytosol | 4.2.1.17 | QQR01419_1 | -
3-Hydroxypropionyl-CoA hydro-lyase | 3-Hydroxypropanoyl-CoA ⇌ H2O + Acrylyl-CoA | cytosol | 4.2.1.116 | QQR01419_1 | -
(S)-3-Hydroxydodecanoyl-CoA hydro-lyase | (S)-3-Hydroxydodecanoyl-CoA ⇌ H2O + (2E)-Dodecenoyl-CoA | cytosol | 4.2.1.74 | QQR01419_1 | -
(2S,3S)-3-Hydroxy-2-methylbutanoyl-CoA hydro-liase | 2-methyl-3-hydroxy-butyryl-CoA ⇌ H2O + Tiglyl-CoA | cytosol | 4.2.1.17 | QQR01419_1 | -
Enoyl-CoA-hydratase-1 | H2O + H+ + Tiglyl-CoA ⇌ 3-Hydroxy-2-methyl-butyryl-CoA | cytosol | 4.2.1.17 | QQR01419_1 | -
(S)-3-Hydroxyisobutyryl-CoA hydro-lyase | H2O + Methacrylyl-CoA ⇌ (S)-3-Hydroxyisobutyryl-CoA | cytosol | 4.2.1.17 | QQR01419_1 | -
(S)-3-Hydroxyhexadecanoyl-CoA hydro-lyase | (S)-3-Hydroxyhexadecanoyl-CoA ⇌ H2O + (2E)-Hexadecenoyl-CoA | cytosol | 4.2.1.74 | QQR01419_1 | -
(S)-Hydroxydecanoyl-CoA hydro-lyase | (S)-Hydroxydecanoyl-CoA ⇌ H2O + (2E)-Decenoyl-CoA | cytosol | 4.2.1.74 | QQR01419_1 | -
(S)-Hydroxyoctanoyl-CoA hydro-lyase | (S)-Hydroxyoctanoyl-CoA ⇌ H2O + (2E)-Octenoyl-CoA | cytosol | 4.2.1.74 | QQR01419_1 | -
(S)-Hydroxyhexanoyl-CoA hydro-lyase | (S)-Hydroxyhexanoyl-CoA ⇌ H2O + (2E)-Hexenoyl-CoA | cytosol | 4.2.1.74 | QQR01419_1 | -
Hexanoyl-CoA:(acceptor) 2,3-oxidoreductase | H+ + FAD + Hexanoyl-CoA ⇌ FADH2 + (2E)-Hexenoyl-CoA | cytosol | 1.3.8.1 | QQQ99477_1 or QQR01417_1 | -
acetyl-CoA C-acyltransferase, putative / 3-ketoacyl-CoA thiolase, putative | CoA + 3alpha,7alpha-Dihydroxy-5beta-24-oxocholestanoyl-CoA → Propionyl-CoA + Chenodeoxyglycocholoyl-CoA | cytosol | 2.3.1.9, 2.3.1.16 | QQQ98115_1 | -
cis-2-Methyl-5-isopropylhexa-2,5-dienoyl-CoA hydro-lyase | H2O + cis-2-Methyl-5-isopropylhexa-2,5-dienoyl-CoA ⇌ 3-Hydroxy-2,6-dimethyl-5-methylene-heptanoyl-CoA | cytosol | 4.2.1.17 | QQR01419_1 | -
trans-2-Methyl-5-isopropylhexa-2,5-dienoyl-CoA hydro-lyase | H2O + trans-2-Methyl-5-isopropylhexa-2,5-dienoyl-CoA ⇌ 3-Hydroxy-2,6-dimethyl-5-methylene-heptanoyl-CoA | cytosol | 4.2.1.17 | QQR01419_1 | -
(3S)-3-hydroxyacyl-CoA hydro-lyase | H2O + 5-Carboxy-2-pentenoyl-CoA ⇌ H+ + (3S)-3-Hydroxyadipyl-CoA | cytosol | 4.2.1.17 | QQR01419_1 | -
(3S)-3-Hydroxyacyl-CoA hydro-lyase | (S)-3-Hydroxyacyl-CoA ⇌ H2O + trans-2-Enoyl-CoA | cytosol | 4.2.1.74 | QQR01419_1 | -
(3R)-3-Hydroxyacyl-CoA hydro-lyase | (R)-3-Hydroxyacyl-CoA ⇌ H2O + cis-2,3-Dehydroacyl-CoA | cytosol | 4.2.1.17 | QQR01419_1 | -
rxn07679 | 3-Hydroxy-OPC8-CoA ⇌ H2O + trans-2-Enoyl-OPC8-CoA | cytosol | 4.2.1.74 | QQR01419_1 | -
rxn07683 | 3-Hydroxy-OPC6-CoA ⇌ H2O + trans-2-Enoyl-OPC6-CoA | cytosol | 4.2.1.74 | QQR01419_1 | -
rxn07687 | 3-Hydroxy-OPC4-CoA ⇌ H2O + trans-2-Enoyl-OPC4-CoA | cytosol | 4.2.1.74 | QQR01419_1 | -
3-hydroxy-5-methylhex-4-enoyl-CoA hydro-lyase | H2O + (2E)-5-Methylhexa-2,4-dienoyl-CoA ⇌ 3-Hydroxy-5-methylhex-4-enoyl-CoA | cytosol | 4.2.1.17 | QQR01419_1 | -
3-hydroxyacyl-CoA dehydratase (3-hydroxyoctadecanoyl-CoA) | (S)-3-Hydroxyoctadecanoyl-CoA ⇌ H2O + (2E)-Octadecenoyl-CoA | cytosol | 4.2.1.17 | QQR01419_1 | -
3-ketoacyl-CoA thiolase | CoA + 3-Oxostearoyl-CoA → H+ + Acetyl-CoA + Palmitoyl-CoA | cytosol | 2.3.1.9, 2.3.1.16 | QQQ98115_1 | -
Enoyl-CoA hydratase | H2O + H+ + Methacrylyl-CoA ⇌ 3-Hydroxyisobutyryl-CoA | cytosol | 4.2.1.17 | QQR01419_1 | -